A KEGG organism pathway
Organism: Parascardovia denticolens (Prokaryotes > Bacteria > Actinomycetota > Parascardovia)
Projected from a reference pathway through KEGG orthologs, so not all of it need apply to this organism.

Reactions
* Dolichyl phosphate D-mannose + [Protein]-L-serine <=> Dolichyl phosphate + G13027 (R07620, EC 2.4.1.109). Catalysed by dolichyl-phosphate-mannose-protein mannosyltransferase: PSDT_1523.

The pathway described above: Other types of O-glycan biosynthesis - Parascardovia denticolens
KEGG pathway pdo00514
Class: Metabolism > Glycan biosynthesis and metabolism
